A KEGG organism pathway
Organism: Herbaspirillum huttiense (Prokaryotes > Bacteria > Betaproteobacteria > Herbaspirillum)
Genes are placed on KEGG's reference pathway by orthology. The organism may not use every step.
Only part of this genome's gene assignments is listed here.

Reaction sequence 1 (genes listed for only part of it)
1. Chorismate <=> 4-Hydroxybenzoate. 4-Hydroxybenzoate + Pyruvate <=> Chorismate (R01302, EC 4.1.3.40). Catalysed by chorismate lyase: E2K99_02265.
2. 4-Hydroxybenzoate + all-trans-Polyprenyl diphosphate => 4-Hydroxy-3-polyprenylbenzoate. all-trans-Polyprenyl diphosphate + 4-Hydroxybenzoate <=> 4-Hydroxy-3-polyprenylbenzoate + Diphosphate (R05000, EC 2.5.1.39). Catalysed by 4-hydroxybenzoate polyprenyltransferase: E2K99_19425.
3. 4-Hydroxy-3-polyprenylbenzoate => 2-Polyprenylphenol. 2-Polyprenylphenol + CO2 <=> 4-Hydroxy-3-polyprenylbenzoate (R04985, EC 4.1.1.98). Catalysed by 4-hydroxy-3-polyprenylbenzoate decarboxylase: ubiD (E2K99_18245); flavin prenyltransferase: E2K99_20690.
4. 2-Polyprenylphenol => 2-Polyprenyl-6-hydroxyphenol. 2-Polyprenylphenol + NADPH + H+ + Oxygen <=> 2-Polyprenyl-6-hydroxyphenol + NADP+ + H2O (R08768, EC 1.14.13.240). Catalysed by 2-polyprenylphenol 6-hydroxylase: E2K99_21720.
5. 2-Polyprenyl-6-hydroxyphenol => 2-Polyprenyl-6-methoxyphenol. 2-Polyprenyl-6-hydroxyphenol + S-Adenosyl-L-methionine <=> 2-Polyprenyl-6-methoxyphenol + S-Adenosyl-L-homocysteine (R08769, EC 2.1.1.222). Catalysed by 2-polyprenyl-6-hydroxyphenyl methylase / 3-demethylubiquinone-9 3-methyltransferase: ubiG (E2K99_18810).
6. 2-Polyprenyl-6-methoxyphenol => 2-Methoxy-6-all-trans-polyprenyl-1,4-benzoquinol. Reaction R12658.
7. 2-Methoxy-6-all-trans-polyprenyl-1,4-benzoquinol => 5-Methoxy-2-methyl-3-(all-trans-polyprenyl)benzene-1,4-diol. S-Adenosyl-L-methionine + 2-Methoxy-6-all-trans-polyprenyl-1,4-benzoquinol <=> S-Adenosyl-L-homocysteine + 5-Methoxy-2-methyl-3-(all-trans-polyprenyl)benzene-1,4-diol (R09737, EC 2.1.1.201). Catalysed by demethylmenaquinone methyltransferase / 2-methoxy-6-polyprenyl-1,4-benzoquinol methylase: ubiE (E2K99_20040).
8. 5-Methoxy-2-methyl-3-(all-trans-polyprenyl)benzene-1,4-diol => 3-Demethylubiquinol. 5-Methoxy-2-methyl-3-(all-trans-polyprenyl)benzene-1,4-diol + Reduced acceptor + Oxygen <=> 3-Demethylubiquinol + Acceptor + H2O (R12067, EC 1.14.99.60). Catalysed by 3-demethoxyubiquinol 3-hydroxylase: coq7 (E2K99_19695).
9. 3-Demethylubiquinol => Ubiquinol. S-Adenosyl-L-methionine + 3-Demethylubiquinol <=> S-Adenosyl-L-homocysteine + Ubiquinol (R12657, EC 2.1.1.64). Catalysed by 2-polyprenyl-6-hydroxyphenyl methylase / 3-demethylubiquinone-9 3-methyltransferase: ubiG.

Further reactions
Demethylmenaquinol => Menaquinol. Demethylmenaquinol + S-Adenosyl-L-methionine <=> Menaquinol + S-Adenosyl-L-homocysteine (R09736, EC 2.1.1.163). Catalysed by demethylmenaquinone methyltransferase / 2-methoxy-6-polyprenyl-1,4-benzoquinol methylase: ubiE.
Phylloquinone => Phylloquinol. Phylloquinone + NADH + H+ <=> Phylloquinol + NAD+ (R03816, EC 1.6.5.2). Catalysed by NAD(P)H dehydrogenase (quinone): E2K99_12570; NAD(P)H dehydrogenase (quinone): wrbA (E2K99_17030), E2K99_18200, E2K99_23590.
Links 2-Polyprenyl-3-methyl-6-methoxy-1,4-benzoquinone and 2-Polyprenyl-3-methyl-5-hydroxy-6-methoxy-1,4-benzoquinone. 2-Polyprenyl-3-methyl-6-methoxy-1,4-benzoquinone + Reduced acceptor + Oxygen <=> 2-Polyprenyl-3-methyl-5-hydroxy-6-methoxy-1,4-benzoquinone + Acceptor + H2O (R08775, EC 1.14.13.-). Catalysed by 3-demethoxyubiquinol 3-hydroxylase: coq7.
Menaquinone => Menaquinol. Menaquinone + H+ + NADH <=> Menaquinol + NAD+ (R02964, EC 1.6.5.2). Catalysed by NAD(P)H dehydrogenase (quinone): E2K99_12570; NAD(P)H dehydrogenase (quinone): wrbA, E2K99_18200, E2K99_23590.
3-(4-Hydroxyphenyl)pyruvate => Homogentisate. 3-(4-Hydroxyphenyl)pyruvate + Oxygen <=> Homogentisate + CO2 (R02521, EC 1.13.11.27). Catalysed by 4-hydroxyphenylpyruvate dioxygenase: hppD (E2K99_08440), E2K99_19155, hppD (E2K99_23120).
4-Hydroxybenzoyl-CoA => 4-Hydroxybenzoate. 4-Hydroxybenzoyl-CoA + H2O <=> 4-Hydroxybenzoate + CoA (R01301, EC 3.1.2.23). Catalysed by 4-hydroxybenzoyl-CoA thioesterase: E2K99_20880.
2-Polyprenyl-6-methoxy-1,4-benzoquinone + S-Adenosyl-L-methionine <=> 2-Polyprenyl-3-methyl-6-methoxy-1,4-benzoquinone + S-Adenosyl-L-homocysteine (R08774). Catalysed by demethylmenaquinone methyltransferase / 2-methoxy-6-polyprenyl-1,4-benzoquinol methylase: ubiE.

The pathway described above: Ubiquinone and other terpenoid-quinone biosynthesis - Herbaspirillum huttiense
KEGG pathway hhf00130
Class: Metabolism > Metabolism of cofactors and vitamins

Ubiquinone (UQ), also called coenzyme Q, and plastoquinone (PQ) are electron carriers in oxidative phosphorylation and photosynthesis, respectively. The quinoid nucleus of ubiquinone is derived from the shikimate pathway; 4-hydroxybenzoate is directly formed from chorismate in bacteria, while it can be formed from either chorismate or tyrosine in yeast. The following biosynthesis of terpenoid moiety involves reactions of prenylation, decarboxylation, and three hydroxylations alternating with three methylations. The order of these reactions are somewhat different between bacteria and yeast. Phylloquinone (vitamin K1), menaquinone (vitamin K2), and tocopherol (vitamin E) are fat-soluble vitamins. Phylloquinone is a compound present in all photosynthetic plants serving as a cofactor for photosystem I-mediated electron transport. Menaquinone is an obligatory component of the electron-transfer pathway in bacteria.

Modules complete in this genome
Ubiquinone biosynthesis, prokaryotes, chorismate (+ polyprenyl-PP) => ubiquinol (M00117)
